# Migut.H00486 targets (part 1 of 3)

Organism: Mimulus guttatus
Source: PlantRegMap
Method: promoter scan with the factor's binding motif, no further support

Genes with the motif in their promoter (4978):
Migut.A00002, Migut.A00008, Migut.A00009, Migut.A00026, Migut.A00028, Migut.A00029, Migut.A00030, Migut.A00031, Migut.A00033, Migut.A00034, Migut.A00053, Migut.A00067, Migut.A00075, Migut.A00087, Migut.A00102, Migut.A00110, Migut.A00127, Migut.A00134, Migut.A00145, Migut.A00146, Migut.A00168, Migut.A00171, Migut.A00174, Migut.A00197, Migut.A00198,
Migut.A00203, Migut.A00207, Migut.A00214, Migut.A00227, Migut.A00246, Migut.A00256, Migut.A00263, Migut.A00268, Migut.A00278, Migut.A00279, Migut.A00282, Migut.A00300, Migut.A00301, Migut.A00310, Migut.A00323, Migut.A00327, Migut.A00328, Migut.A00329, Migut.A00341, Migut.A00342, Migut.A00348, Migut.A00354, Migut.A00371, Migut.A00373, Migut.A00377,
Migut.A00383, Migut.A00385, Migut.A00387, Migut.A00394, Migut.A00404, Migut.A00406, Migut.A00411, Migut.A00414, Migut.A00431, Migut.A00442, Migut.A00449, Migut.A00453, Migut.A00455, Migut.A00469, Migut.A00477, Migut.A00481, Migut.A00484, Migut.A00485, Migut.A00491, Migut.A00505, Migut.A00511, Migut.A00512, Migut.A00514, Migut.A00515, Migut.A00519,
Migut.A00532, Migut.A00540, Migut.A00549, Migut.A00572, Migut.A00574, Migut.A00576, Migut.A00583, Migut.A00591, Migut.A00597, Migut.A00605, Migut.A00612, Migut.A00613, Migut.A00614, Migut.A00622, Migut.A00632, Migut.A00636, Migut.A00639, Migut.A00642, Migut.A00645, Migut.A00650, Migut.A00655, Migut.A00656, Migut.A00659, Migut.A00667, Migut.A00676,
Migut.A00678, Migut.A00680, Migut.A00683, Migut.A00686, Migut.A00687, Migut.A00689, Migut.A00690, Migut.A00694, Migut.A00697, Migut.A00698, Migut.A00727, Migut.A00732, Migut.A00736, Migut.A00737, Migut.A00742, Migut.A00748, Migut.A00761, Migut.A00763, Migut.A00767, Migut.A00771, Migut.A00786, Migut.A00793, Migut.A00797, Migut.A00800, Migut.A00812,
Migut.A00830, Migut.A00832, Migut.A00839, Migut.A00840, Migut.A00844, Migut.A00861, Migut.A00872, Migut.A00897, Migut.A00900, Migut.A00915, Migut.A00920, Migut.A00923, Migut.A00929, Migut.A00931, Migut.A00936, Migut.A00947, Migut.A00948, Migut.A00953, Migut.A00956, Migut.A00957, Migut.A00958, Migut.A00959, Migut.A00961, Migut.A00962, Migut.A00969,
Migut.A00974, Migut.A00978, Migut.A00979, Migut.A00982, Migut.A00987, Migut.A01008, Migut.A01014, Migut.A01030, Migut.A01040, Migut.A01053, Migut.A01059, Migut.A01064, Migut.A01073, Migut.A01081, Migut.A01100, Migut.A01103, Migut.A01104, Migut.A01110, Migut.A01114, Migut.A01120, Migut.A01121, Migut.A01128, Migut.A01129, Migut.A01131, Migut.A01133,
Migut.A01134, Migut.A01141, Migut.A01144, Migut.A01145, Migut.A01154, Migut.A01157, Migut.A01158, Migut.A01164, Migut.A01173, Migut.A01177, Migut.A01178, Migut.A01180, Migut.A01181, Migut.A01186, Migut.A01191, Migut.A01200, Migut.A01201, Migut.A01202, Migut.A01204, Migut.A01205, Migut.A01206, Migut.A01244, Migut.B00002, Migut.B00004, Migut.B00009,
Migut.B00015, Migut.B00023, Migut.B00035, Migut.B00041, Migut.B00051, Migut.B00054, Migut.B00069, Migut.B00071, Migut.B00076, Migut.B00079, Migut.B00092, Migut.B00093, Migut.B00099, Migut.B00107, Migut.B00109, Migut.B00112, Migut.B00113, Migut.B00115, Migut.B00120, Migut.B00138, Migut.B00139, Migut.B00160, Migut.B00166, Migut.B00167, Migut.B00177,
Migut.B00179, Migut.B00181, Migut.B00182, Migut.B00194, Migut.B00197, Migut.B00202, Migut.B00207, Migut.B00208, Migut.B00214, Migut.B00215, Migut.B00217, Migut.B00222, Migut.B00235, Migut.B00252, Migut.B00253, Migut.B00254, Migut.B00256, Migut.B00258, Migut.B00260, Migut.B00264, Migut.B00273, Migut.B00277, Migut.B00282, Migut.B00285, Migut.B00297,
Migut.B00302, Migut.B00310, Migut.B00314, Migut.B00320, Migut.B00337, Migut.B00340, Migut.B00350, Migut.B00358, Migut.B00360, Migut.B00362, Migut.B00365, Migut.B00367, Migut.B00377, Migut.B00381, Migut.B00391, Migut.B00401, Migut.B00402, Migut.B00412, Migut.B00418, Migut.B00421, Migut.B00423, Migut.B00428, Migut.B00436, Migut.B00437, Migut.B00442,
Migut.B00447, Migut.B00468, Migut.B00473, Migut.B00474, Migut.B00477, Migut.B00478, Migut.B00483, Migut.B00488, Migut.B00493, Migut.B00507, Migut.B00509, Migut.B00513, Migut.B00520, Migut.B00521, Migut.B00528, Migut.B00533, Migut.B00545, Migut.B00548, Migut.B00557, Migut.B00560, Migut.B00561, Migut.B00562, Migut.B00580, Migut.B00584, Migut.B00587,
Migut.B00598, Migut.B00601, Migut.B00602, Migut.B00603, Migut.B00605, Migut.B00606, Migut.B00610, Migut.B00616, Migut.B00622, Migut.B00635, Migut.B00642, Migut.B00644, Migut.B00648, Migut.B00651, Migut.B00690, Migut.B00712, Migut.B00726, Migut.B00735, Migut.B00739, Migut.B00740, Migut.B00741, Migut.B00743, Migut.B00745, Migut.B00751, Migut.B00752,
Migut.B00756, Migut.B00758, Migut.B00768, Migut.B00778, Migut.B00779, Migut.B00780, Migut.B00781, Migut.B00789, Migut.B00790, Migut.B00792, Migut.B00795, Migut.B00796, Migut.B00797, Migut.B00799, Migut.B00800, Migut.B00806, Migut.B00809, Migut.B00816, Migut.B00817, Migut.B00825, Migut.B00829, Migut.B00831, Migut.B00838, Migut.B00839, Migut.B00843,
Migut.B00844, Migut.B00852, Migut.B00853, Migut.B00856, Migut.B00864, Migut.B00871, Migut.B00881, Migut.B00889, Migut.B00890, Migut.B00894, Migut.B00895, Migut.B00908, Migut.B00922, Migut.B00931, Migut.B00936, Migut.B00938, Migut.B00941, Migut.B00951, Migut.B00961, Migut.B00963, Migut.B00964, Migut.B00969, Migut.B00973, Migut.B00974, Migut.B00976,
Migut.B00979, Migut.B00981, Migut.B00986, Migut.B00991, Migut.B00992, Migut.B00995, Migut.B00996, Migut.B01001, Migut.B01002, Migut.B01003, Migut.B01019, Migut.B01023, Migut.B01030, Migut.B01034, Migut.B01048, Migut.B01049, Migut.B01058, Migut.B01059, Migut.B01060, Migut.B01061, Migut.B01081, Migut.B01091, Migut.B01093, Migut.B01096, Migut.B01098,
Migut.B01099, Migut.B01113, Migut.B01114, Migut.B01122, Migut.B01134, Migut.B01142, Migut.B01143, Migut.B01154, Migut.B01160, Migut.B01163, Migut.B01168, Migut.B01171, Migut.B01172, Migut.B01174, Migut.B01187, Migut.B01195, Migut.B01197, Migut.B01202, Migut.B01208, Migut.B01215, Migut.B01217, Migut.B01219, Migut.B01225, Migut.B01227, Migut.B01229,
Migut.B01230, Migut.B01231, Migut.B01236, Migut.B01241, Migut.B01248, Migut.B01251, Migut.B01252, Migut.B01265, Migut.B01269, Migut.B01272, Migut.B01276, Migut.B01278, Migut.B01284, Migut.B01286, Migut.B01297, Migut.B01303, Migut.B01304, Migut.B01306, Migut.B01312, Migut.B01314, Migut.B01323, Migut.B01328, Migut.B01336, Migut.B01339, Migut.B01348,
Migut.B01355, Migut.B01387, Migut.B01393, Migut.B01400, Migut.B01402, Migut.B01405, Migut.B01412, Migut.B01414, Migut.B01415, Migut.B01417, Migut.B01436, Migut.B01440, Migut.B01442, Migut.B01444, Migut.B01447, Migut.B01448, Migut.B01455, Migut.B01467, Migut.B01475, Migut.B01476, Migut.B01479, Migut.B01484, Migut.B01490, Migut.B01496, Migut.B01497,
Migut.B01501, Migut.B01507, Migut.B01509, Migut.B01517, Migut.B01538, Migut.B01540, Migut.B01552, Migut.B01555, Migut.B01558, Migut.B01569, Migut.B01570, Migut.B01597, Migut.B01601, Migut.B01605, Migut.B01606, Migut.B01609, Migut.B01615, Migut.B01620, Migut.B01625, Migut.B01631, Migut.B01652, Migut.B01659, Migut.B01660, Migut.B01676, Migut.B01682,
Migut.B01684, Migut.B01687, Migut.B01688, Migut.B01702, Migut.B01717, Migut.B01720, Migut.B01723, Migut.B01724, Migut.B01734, Migut.B01739, Migut.B01745, Migut.B01751, Migut.B01762, Migut.B01767, Migut.B01769, Migut.B01771, Migut.B01779, Migut.B01782, Migut.B01783, Migut.B01785, Migut.B01794, Migut.B01804, Migut.B01813, Migut.B01815, Migut.B01816,
Migut.B01819, Migut.B01843, Migut.B01844, Migut.B01846, Migut.B01849, Migut.B01856, Migut.B01861, Migut.B01862, Migut.B01863, Migut.B01874, Migut.B01877, Migut.B01893, Migut.B01901, Migut.B01909, Migut.B01914, Migut.B01915, Migut.B01917, Migut.B01919, Migut.C00008, Migut.C00009, Migut.C00011, Migut.C00013, Migut.C00029, Migut.C00032, Migut.C00034,
Migut.C00040, Migut.C00045, Migut.C00057, Migut.C00058, Migut.C00066, Migut.C00069, Migut.C00074, Migut.C00081, Migut.C00082, Migut.C00084, Migut.C00089, Migut.C00130, Migut.C00131, Migut.C00139, Migut.C00152, Migut.C00155, Migut.C00158, Migut.C00171, Migut.C00177, Migut.C00178, Migut.C00198, Migut.C00210, Migut.C00225, Migut.C00229, Migut.C00231,
Migut.C00261, Migut.C00270, Migut.C00273, Migut.C00297, Migut.C00298, Migut.C00316, Migut.C00319, Migut.C00324, Migut.C00325, Migut.C00328, Migut.C00337, Migut.C00339, Migut.C00341, Migut.C00349, Migut.C00357, Migut.C00358, Migut.C00359, Migut.C00362, Migut.C00365, Migut.C00373, Migut.C00375, Migut.C00379, Migut.C00387, Migut.C00394, Migut.C00398,
Migut.C00414, Migut.C00420, Migut.C00421, Migut.C00427, Migut.C00429, Migut.C00431, Migut.C00441, Migut.C00443, Migut.C00444, Migut.C00446, Migut.C00450, Migut.C00461, Migut.C00465, Migut.C00468, Migut.C00479, Migut.C00480, Migut.C00485, Migut.C00486, Migut.C00489, Migut.C00492, Migut.C00494, Migut.C00498, Migut.C00504, Migut.C00505, Migut.C00511,
Migut.C00517, Migut.C00540, Migut.C00558, Migut.C00566, Migut.C00568, Migut.C00571, Migut.C00576, Migut.C00580, Migut.C00586, Migut.C00592, Migut.C00599, Migut.C00615, Migut.C00635, Migut.C00645, Migut.C00648, Migut.C00656, Migut.C00658, Migut.C00659, Migut.C00662, Migut.C00679, Migut.C00682, Migut.C00684, Migut.C00696, Migut.C00722, Migut.C00731,
Migut.C00733, Migut.C00741, Migut.C00746, Migut.C00757, Migut.C00758, Migut.C00759, Migut.C00764, Migut.C00766, Migut.C00767, Migut.C00772, Migut.C00781, Migut.C00783, Migut.C00784, Migut.C00788, Migut.C00794, Migut.C00795, Migut.C00802, Migut.C00803, Migut.C00805, Migut.C00810, Migut.C00811, Migut.C00812, Migut.C00821, Migut.C00836, Migut.C00838,
Migut.C00846, Migut.C00862, Migut.C00882, Migut.C00889, Migut.C00891, Migut.C00892, Migut.C00902, Migut.C00917, Migut.C00920, Migut.C00923, Migut.C00930, Migut.C00940, Migut.C00946, Migut.C00950, Migut.C00965, Migut.C00966, Migut.C00973, Migut.C00974, Migut.C00977, Migut.C00985, Migut.C00991, Migut.C00997, Migut.C01015, Migut.C01016, Migut.C01017,
Migut.C01040, Migut.C01044, Migut.C01058, Migut.C01060, Migut.C01067, Migut.C01069, Migut.C01075, Migut.C01085, Migut.C01086, Migut.C01105, Migut.C01115, Migut.C01128, Migut.C01129, Migut.C01130, Migut.C01141, Migut.C01147, Migut.C01151, Migut.C01158, Migut.C01159, Migut.C01181, Migut.C01184, Migut.C01195, Migut.C01210, Migut.C01219, Migut.C01221,
Migut.C01229, Migut.C01230, Migut.C01232, Migut.C01237, Migut.C01238, Migut.C01242, Migut.C01243, Migut.C01246, Migut.C01253, Migut.C01264, Migut.C01266, Migut.C01281, Migut.C01287, Migut.C01300, Migut.C01308, Migut.C01310, Migut.C01311, Migut.C01321, Migut.C01322, Migut.C01324, Migut.C01327, Migut.C01328, Migut.C01356, Migut.C01367, Migut.C01371,
Migut.C01375, Migut.C01393, Migut.C01394, Migut.C01399, Migut.C01403, Migut.C01410, Migut.C01412, Migut.D00002, Migut.D00003, Migut.D00004, Migut.D00014, Migut.D00015, Migut.D00017, Migut.D00024, Migut.D00026, Migut.D00033, Migut.D00043, Migut.D00052, Migut.D00059, Migut.D00060, Migut.D00073, Migut.D00074, Migut.D00079, Migut.D00080, Migut.D00085,
Migut.D00091, Migut.D00094, Migut.D00096, Migut.D00107, Migut.D00109, Migut.D00112, Migut.D00113, Migut.D00117, Migut.D00119, Migut.D00120, Migut.D00122, Migut.D00123, Migut.D00131, Migut.D00141, Migut.D00142, Migut.D00146, Migut.D00149, Migut.D00160, Migut.D00163, Migut.D00164, Migut.D00172, Migut.D00184, Migut.D00186, Migut.D00195, Migut.D00202,
Migut.D00203, Migut.D00206, Migut.D00223, Migut.D00226, Migut.D00230, Migut.D00233, Migut.D00237, Migut.D00247, Migut.D00248, Migut.D00262, Migut.D00267, Migut.D00268, Migut.D00278, Migut.D00282, Migut.D00283, Migut.D00284, Migut.D00288, Migut.D00290, Migut.D00294, Migut.D00297, Migut.D00303, Migut.D00304, Migut.D00305, Migut.D00312, Migut.D00318,
Migut.D00319, Migut.D00323, Migut.D00324, Migut.D00334, Migut.D00336, Migut.D00340, Migut.D00351, Migut.D00355, Migut.D00361, Migut.D00366, Migut.D00374, Migut.D00382, Migut.D00384, Migut.D00396, Migut.D00401, Migut.D00404, Migut.D00406, Migut.D00409, Migut.D00410, Migut.D00422, Migut.D00423, Migut.D00425, Migut.D00437, Migut.D00450, Migut.D00455,
Migut.D00462, Migut.D00476, Migut.D00478, Migut.D00481, Migut.D00485, Migut.D00494, Migut.D00495, Migut.D00497, Migut.D00500, Migut.D00501, Migut.D00507, Migut.D00516, Migut.D00524, Migut.D00525, Migut.D00527, Migut.D00534, Migut.D00535, Migut.D00537, Migut.D00538, Migut.D00539, Migut.D00549, Migut.D00559, Migut.D00570, Migut.D00574, Migut.D00576,
Migut.D00578, Migut.D00579, Migut.D00585, Migut.D00592, Migut.D00594, Migut.D00597, Migut.D00605, Migut.D00608, Migut.D00610, Migut.D00611, Migut.D00614, Migut.D00616, Migut.D00622, Migut.D00639, Migut.D00640, Migut.D00643, Migut.D00646, Migut.D00655, Migut.D00678, Migut.D00689, Migut.D00690, Migut.D00698, Migut.D00704, Migut.D00705, Migut.D00718,
Migut.D00720, Migut.D00729, Migut.D00741, Migut.D00743, Migut.D00748, Migut.D00749, Migut.D00752, Migut.D00757, Migut.D00758, Migut.D00766, Migut.D00773, Migut.D00775, Migut.D00776, Migut.D00777, Migut.D00787, Migut.D00798, Migut.D00799, Migut.D00804, Migut.D00807, Migut.D00808, Migut.D00812, Migut.D00815, Migut.D00818, Migut.D00821, Migut.D00822,
Migut.D00836, Migut.D00837, Migut.D00839, Migut.D00849, Migut.D00851, Migut.D00853, Migut.D00854, Migut.D00856, Migut.D00857, Migut.D00872, Migut.D00879, Migut.D00881, Migut.D00883, Migut.D00888, Migut.D00896, Migut.D00899, Migut.D00901, Migut.D00905, Migut.D00907, Migut.D00908, Migut.D00910, Migut.D00916, Migut.D00919, Migut.D00920, Migut.D00923,
Migut.D00926, Migut.D00932, Migut.D00935, Migut.D00937, Migut.D00947, Migut.D00950, Migut.D00954, Migut.D00956, Migut.D00961, Migut.D00966, Migut.D00970, Migut.D00978, Migut.D00984, Migut.D00990, Migut.D00999, Migut.D01002, Migut.D01004, Migut.D01006, Migut.D01008, Migut.D01011, Migut.D01018, Migut.D01019, Migut.D01038, Migut.D01043, Migut.D01067,
Migut.D01069, Migut.D01074, Migut.D01076, Migut.D01084, Migut.D01088, Migut.D01095, Migut.D01096, Migut.D01100, Migut.D01103, Migut.D01105, Migut.D01106, Migut.D01115, Migut.D01119, Migut.D01121, Migut.D01128, Migut.D01129, Migut.D01142, Migut.D01144, Migut.D01145, Migut.D01147, Migut.D01152, Migut.D01156, Migut.D01163, Migut.D01164, Migut.D01167,
Migut.D01168, Migut.D01174, Migut.D01177, Migut.D01180, Migut.D01208, Migut.D01210, Migut.D01215, Migut.D01220, Migut.D01223, Migut.D01228, Migut.D01241, Migut.D01266, Migut.D01267, Migut.D01271, Migut.D01273, Migut.D01274, Migut.D01276, Migut.D01289, Migut.D01295, Migut.D01296, Migut.D01298, Migut.D01305, Migut.D01306, Migut.D01319, Migut.D01369,
Migut.D01440, Migut.D01451, Migut.D01454, Migut.D01455, Migut.D01456, Migut.D01457, Migut.D01458, Migut.D01459, Migut.D01460, Migut.D01471, Migut.D01474, Migut.D01477, Migut.D01478, Migut.D01481, Migut.D01482, Migut.D01487, Migut.D01488, Migut.D01501, Migut.D01519, Migut.D01526, Migut.D01543, Migut.D01546, Migut.D01548, Migut.D01550, Migut.D01553,
Migut.D01555, Migut.D01556, Migut.D01557, Migut.D01561, Migut.D01564, Migut.D01565, Migut.D01570, Migut.D01573, Migut.D01579, Migut.D01580, Migut.D01583, Migut.D01589, Migut.D01592, Migut.D01596, Migut.D01603, Migut.D01609, Migut.D01620, Migut.D01625, Migut.D01629, Migut.D01634, Migut.D01637, Migut.D01638, Migut.D01640, Migut.D01642, Migut.D01651,
Migut.D01655, Migut.D01657, Migut.D01671, Migut.D01676, Migut.D01680, Migut.D01689, Migut.D01691, Migut.D01704, Migut.D01709, Migut.D01719, Migut.D01727, Migut.D01744, Migut.D01748, Migut.D01749, Migut.D01760, Migut.D01764, Migut.D01765, Migut.D01770, Migut.D01773, Migut.D01787, Migut.D01806, Migut.D01815, Migut.D01818, Migut.D01822, Migut.D01830,
Migut.D01831, Migut.D01832, Migut.D01834, Migut.D01836, Migut.D01847, Migut.D01861, Migut.D01865, Migut.D01871, Migut.D01873, Migut.D01880, Migut.D01891, Migut.D01896, Migut.D01900, Migut.D01901, Migut.D01910, Migut.D01922, Migut.D01945, Migut.D01948, Migut.D01959, Migut.D01964, Migut.D01965, Migut.D01972, Migut.D01978, Migut.D01984, Migut.D02000,
Migut.D02004, Migut.D02024, Migut.D02033, Migut.D02034, Migut.D02045, Migut.D02052, Migut.D02061, Migut.D02072, Migut.D02076, Migut.D02088, Migut.D02089, Migut.D02105, Migut.D02110, Migut.D02123, Migut.D02132, Migut.D02137, Migut.D02142, Migut.D02144, Migut.D02147, Migut.D02149, Migut.D02154, Migut.D02158, Migut.D02163, Migut.D02171, Migut.D02177,
Migut.D02183, Migut.D02188, Migut.D02194, Migut.D02197, Migut.D02200, Migut.D02201, Migut.D02211, Migut.D02218, Migut.D02219, Migut.D02221, Migut.D02231, Migut.D02232, Migut.D02235, Migut.D02242, Migut.D02256, Migut.D02257, Migut.D02258, Migut.D02266, Migut.D02282, Migut.D02284, Migut.D02287, Migut.D02298, Migut.D02301, Migut.D02317, Migut.D02350,
Migut.D02365, Migut.D02374, Migut.D02378, Migut.D02387, Migut.D02411, Migut.D02415, Migut.D02417, Migut.D02420, Migut.D02422, Migut.D02423, Migut.D02426, Migut.D02430, Migut.D02454, Migut.D02468, Migut.D02472, Migut.D02478, Migut.D02486, Migut.D02492, Migut.D02502, Migut.D02511, Migut.D02513, Migut.D02515, Migut.D02531, Migut.D02534, Migut.D02537,
Migut.D02542, Migut.D02547, Migut.D02551, Migut.D02554, Migut.D02562, Migut.D02564, Migut.D02568, Migut.D02580, Migut.D02581, Migut.D02583, Migut.D02590, Migut.D02593, Migut.E00002, Migut.E00005, Migut.E00008, Migut.E00012, Migut.E00016, Migut.E00017, Migut.E00021, Migut.E00023, Migut.E00034, Migut.E00035, Migut.E00036, Migut.E00039, Migut.E00040,
Migut.E00043, Migut.E00046, Migut.E00055, Migut.E00056, Migut.E00059, Migut.E00073, Migut.E00074, Migut.E00076, Migut.E00079, Migut.E00080, Migut.E00081, Migut.E00085, Migut.E00096, Migut.E00109, Migut.E00134, Migut.E00136, Migut.E00145, Migut.E00152, Migut.E00160, Migut.E00161, Migut.E00162, Migut.E00170, Migut.E00176, Migut.E00182, Migut.E00189,
Migut.E00196, Migut.E00198, Migut.E00200, Migut.E00202, Migut.E00207, Migut.E00215, Migut.E00235, Migut.E00239, Migut.E00242, Migut.E00246, Migut.E00252, Migut.E00254, Migut.E00255, Migut.E00270, Migut.E00278, Migut.E00290, Migut.E00298, Migut.E00305, Migut.E00307, Migut.E00311, Migut.E00326, Migut.E00331, Migut.E00333, Migut.E00348, Migut.E00353,
Migut.E00356, Migut.E00366, Migut.E00382, Migut.E00384, Migut.E00401, Migut.E00408, Migut.E00411, Migut.E00417, Migut.E00419, Migut.E00421, Migut.E00430, Migut.E00436, Migut.E00446, Migut.E00452, Migut.E00456, Migut.E00468, Migut.E00469, Migut.E00479, Migut.E00498, Migut.E00499, Migut.E00501, Migut.E00504, Migut.E00507, Migut.E00523, Migut.E00535,
Migut.E00546, Migut.E00550, Migut.E00555, Migut.E00568, Migut.E00570, Migut.E00574, Migut.E00584, Migut.E00597, Migut.E00599, Migut.E00601, Migut.E00614, Migut.E00615, Migut.E00618, Migut.E00628, Migut.E00629, Migut.E00634, Migut.E00637, Migut.E00644, Migut.E00645, Migut.E00648, Migut.E00659, Migut.E00661, Migut.E00679, Migut.E00682, Migut.E00689,
Migut.E00698, Migut.E00699, Migut.E00702, Migut.E00711, Migut.E00712, Migut.E00713, Migut.E00714, Migut.E00715, Migut.E00718, Migut.E00722, Migut.E00730, Migut.E00737, Migut.E00741, Migut.E00750, Migut.E00753, Migut.E00761, Migut.E00763, Migut.E00765, Migut.E00774, Migut.E00775, Migut.E00802, Migut.E00805, Migut.E00806, Migut.E00809, Migut.E00813,
Migut.E00824, Migut.E00829, Migut.E00830, Migut.E00835, Migut.E00837, Migut.E00840, Migut.E00841, Migut.E00842, Migut.E00843, Migut.E00848, Migut.E00849, Migut.E00854, Migut.E00858, Migut.E00861, Migut.E00865, Migut.E00872, Migut.E00873, Migut.E00879, Migut.E00881, Migut.E00888, Migut.E00893, Migut.E00897, Migut.E00899, Migut.E00900, Migut.E00903,
Migut.E00905, Migut.E00906, Migut.E00910, Migut.E00915, Migut.E00917, Migut.E00919, Migut.E00921, Migut.E00928, Migut.E00940, Migut.E00951, Migut.E00956, Migut.E00958, Migut.E00970, Migut.E00985, Migut.E01003, Migut.E01004, Migut.E01005, Migut.E01006, Migut.E01012, Migut.E01019, Migut.E01023, Migut.E01027, Migut.E01028, Migut.E01031, Migut.E01039,
Migut.E01040, Migut.E01045, Migut.E01051, Migut.E01055, Migut.E01056, Migut.E01057, Migut.E01062, Migut.E01075, Migut.E01077, Migut.E01078, Migut.E01084, Migut.E01090, Migut.E01093, Migut.E01095, Migut.E01104, Migut.E01108, Migut.E01117, Migut.E01124, Migut.E01128, Migut.E01130, Migut.E01134, Migut.E01136, Migut.E01143, Migut.E01145, Migut.E01147,
Migut.E01148, Migut.E01150, Migut.E01155, Migut.E01160, Migut.E01162, Migut.E01173, Migut.E01177, Migut.E01178, Migut.E01187, Migut.E01193, Migut.E01202, Migut.E01204, Migut.E01223, Migut.E01239, Migut.E01248, Migut.E01251, Migut.E01264, Migut.E01266, Migut.E01274, Migut.E01285, Migut.E01292, Migut.E01296, Migut.E01302, Migut.E01307, Migut.E01313,
Migut.E01330, Migut.E01334, Migut.E01351, Migut.E01357, Migut.E01359, Migut.E01363, Migut.E01369, Migut.E01371, Migut.E01372, Migut.E01380, Migut.E01389, Migut.E01392, Migut.E01394, Migut.E01402, Migut.E01404, Migut.E01406, Migut.E01410, Migut.E01411, Migut.E01414, Migut.E01422, Migut.E01423, Migut.E01425, Migut.E01429, Migut.E01450, Migut.E01452,
Migut.E01457, Migut.E01465, Migut.E01473, Migut.E01474, Migut.E01482, Migut.E01489, Migut.E01493, Migut.E01494, Migut.E01499, Migut.E01510, Migut.E01522, Migut.E01523, Migut.E01530, Migut.E01532, Migut.E01539, Migut.E01546, Migut.E01556, Migut.E01564, Migut.E01565, Migut.E01588, Migut.E01589, Migut.E01591, Migut.E01600, Migut.E01601, Migut.E01608,
Migut.E01610, Migut.E01611, Migut.E01618, Migut.E01619, Migut.E01632, Migut.E01635, Migut.E01648, Migut.E01653, Migut.E01656, Migut.E01657, Migut.E01671, Migut.E01672, Migut.E01682, Migut.E01693, Migut.E01695, Migut.E01696, Migut.E01701, Migut.E01703, Migut.E01708, Migut.E01710, Migut.E01713, Migut.E01715, Migut.E01720, Migut.E01723, Migut.E01724,
Migut.E01725, Migut.E01726, Migut.E01727, Migut.E01739, Migut.E01743, Migut.E01751, Migut.E01753, Migut.E01758, Migut.E01777, Migut.E01779, Migut.E01780, Migut.E01785, Migut.E01787, Migut.E01790, Migut.E01800, Migut.E01802, Migut.E01811, Migut.E01822, Migut.F00001, Migut.F00003, Migut.F00005, Migut.F00006, Migut.F00007, Migut.F00014, Migut.F00016,
Migut.F00019, Migut.F00020, Migut.F00025, Migut.F00026, Migut.F00034, Migut.F00038, Migut.F00044, Migut.F00058, Migut.F00059, Migut.F00064, Migut.F00065, Migut.F00069, Migut.F00073, Migut.F00078, Migut.F00087, Migut.F00091, Migut.F00092, Migut.F00095, Migut.F00104, Migut.F00110, Migut.F00118, Migut.F00121, Migut.F00124, Migut.F00133, Migut.F00134,
Migut.F00137, Migut.F00141, Migut.F00143, Migut.F00144, Migut.F00155, Migut.F00156, Migut.F00166, Migut.F00180, Migut.F00188, Migut.F00205, Migut.F00212, Migut.F00215, Migut.F00218, Migut.F00220, Migut.F00227, Migut.F00238, Migut.F00246, Migut.F00249, Migut.F00253, Migut.F00256, Migut.F00265, Migut.F00270, Migut.F00272, Migut.F00276, Migut.F00277,
Migut.F00278, Migut.F00284, Migut.F00291, Migut.F00292, Migut.F00293, Migut.F00299, Migut.F00306, Migut.F00316, Migut.F00326, Migut.F00335, Migut.F00336, Migut.F00337, Migut.F00348, Migut.F00356, Migut.F00359, Migut.F00362, Migut.F00368, Migut.F00374, Migut.F00377, Migut.F00379, Migut.F00381, Migut.F00385, Migut.F00387, Migut.F00418, Migut.F00419,
Migut.F00428, Migut.F00432, Migut.F00433, Migut.F00440, Migut.F00443, Migut.F00445, Migut.F00454, Migut.F00461, Migut.F00466, Migut.F00467, Migut.F00470, Migut.F00476, Migut.F00481, Migut.F00533, Migut.F00534, Migut.F00538, Migut.F00545, Migut.F00546, Migut.F00558, Migut.F00565, Migut.F00566, Migut.F00567, Migut.F00569, Migut.F00576, Migut.F00583,
Migut.F00584, Migut.F00586, Migut.F00594, Migut.F00598, Migut.F00599, Migut.F00600, Migut.F00606, Migut.F00610, Migut.F00614, Migut.F00616, Migut.F00624, Migut.F00627, Migut.F00630, Migut.F00635, Migut.F00636, Migut.F00640, Migut.F00641, Migut.F00645, Migut.F00647, Migut.F00651, Migut.F00661, Migut.F00667, Migut.F00678, Migut.F00680, Migut.F00681
